Pathway: Flagellar assembly - Chryseobacterium nepalense
KEGG pathway cnp02040
Organism: Chryseobacterium nepalense (Prokaryotes > Bacteria > Bacteroidota > Chryseobacterium)
Projected from a reference pathway through KEGG orthologs, so not all of it need apply to this organism.
Class: Cellular Processes > Cell motility

[Genes]
- M0D58_09185: OmpA family protein [K02557]
- M0D58_02420: RNA polymerase sigma factor RpoD/SigA [K03086]
- rpoN (M0D58_15280): RNA polymerase factor sigma-54 [K03092]
